A KEGG organism pathway
Organism: Gemmata obscuriglobus (Prokaryotes > Bacteria > Planctomycetota > Gemmata)
Derived from the reference map by orthology, which does not show that the pathway is active here.

[Genes]
* C1280_02720: molecular chaperone HtpG [K04079]
* C1280_01640: tRNA-Met [K14230]
* C1280_01690: tRNA-Met [K14230]
* C1280_08865: tRNA-Met [K14230]
* C1280_15160: tRNA-Met [K14230]
* C1280_19365: tRNA-Met [K14230]
* C1280_19905: tRNA-Met [K14230]
* C1280_04130: molecular chaperone DnaK [K04043]
* C1280_15525: molecular chaperone DnaK [K04043]
* C1280_15605: molecular chaperone DnaK [K04043]
* groL (C1280_02535): chaperonin GroEL [K04077; EC 5.6.1.7]
* groL (C1280_02545): chaperonin GroEL [K04077; EC 5.6.1.7]
* groL (C1280_04290): chaperonin GroEL [K04077; EC 5.6.1.7]

The pathway described above: Integrated stress response (ISR) signaling pathway - Gemmata obscuriglobus
KEGG pathway gog04156
Class: Cellular Processes > Cell growth and death
